Lysine biosynthesis in unclassified Christensenellaceae-Catabacteriaceae (metagenomic species pangenome msp_0979)
Subsystem of Gut microbiome atlas model msp_0979, a genome-scale metabolic model of unclassified Christensenellaceae-Catabacteriaceae (metagenomic species pangenome msp_0979). It holds 11 reactions.
The model file names no subsystems; reactions are grouped by the subsystem or pathway that their identifiers have in BiGG, VMH, KEGG or MetaCyc, so a group may be only a fragment of its pathway.

1. N6-Acetyl-LL-2,6-diaminoheptanedioate amidohydrolase, EC 3.5.1.47
   H2O + N-acetyl-LL-2,6-diaminopimelate -> Acetate + LL-2,6-Diaminopimelate  (cytosol)

2. N-Succinyl-LL-2,6-diaminoheptanedioate amidohydrolase, EC 3.5.1.18
   H2O + N-Succinyl-L-2,6-diaminopimelate <-> Succinate + LL-2,6-Diaminopimelate  (cytosol)

3. LL-2,6-Diaminoheptanedioate 2-epimerase, EC 5.1.1.7
   LL-2,6-Diaminopimelate <-> meso-2,6-Diaminopimelate  (cytosol)

4. meso-2,6-Diaminoheptanedioate carboxy-lyase, EC 4.1.1.20
   H+ + meso-2,6-Diaminopimelate -> CO2 + L-Lysine  (cytosol)

5. UDP-N-acetylmuramoyl-L-alanyl-D-glutamate:meso-2,6-, EC 6.3.2.13
   ATP + meso-2,6-Diaminopimelate + UDP-N-acetylmuramoyl-L-alanyl-D-glutamate -> ADP + Phosphate + H+ + UDP-N-acetylmuramoyl-L-alanyl-D-gamma-glutamyl-meso-2-6-diaminopimelate  (cytosol)

6. UDP-N-acetylmuramoyl-L-alanyl-D-glutamyl-meso-2,6-, EC 6.3.2.10, 6.3.2.15
   ATP + Ala-Ala + UDP-N-acetylmuramoyl-L-alanyl-D-gamma-glutamyl-meso-2-6-diaminopimelate -> ADP + Phosphate + H+ + UDP-N-acetylmuramoyl-L-alanyl-D-glutamyl-6-carboxy-L-lysyl-D-alanyl- D-alanine  (cytosol)

7. Succinyl-CoA:2,3,4,5-tetrahydropyridine-2,6-dicarboxylate, EC 2.3.1.117
   CoA + N-Succinyl-L-2-amino-6-oxopimelate -> H2O + Succinyl-CoA + tetrahydrodipicolinate  (cytosol)

8. 2,3,4,5-Tetrahydrodipicolinate:NAD+ oxidoreductase, EC 1.3.1.26
   NAD + tetrahydrodipicolinate <-> NADH + H+ + Dihydrodipicolinate  (cytosol)

9. 2,3,4,5-Tetrahydrodipicolinate:NADP+ oxidoreductase, EC 1.3.1.26
   NADP + tetrahydrodipicolinate <-> NADPH + H+ + Dihydrodipicolinate  (cytosol)

10. Acetyl-CoA:L-2,3,4,5-tetrahydrodipicolinate N2-acetyltransferase, EC 2.3.1.89
   H2O + Acetyl-CoA + tetrahydrodipicolinate <-> CoA + L-2-Acetamido-6-oxopimelate  (cytosol)

11. Acetyl-L,L-diaminopimelate aminotransferase, EC 2.6.1.-
   2-Oxoglutarate + N-acetyl-LL-2,6-diaminopimelate <-> L-Glutamate + L-2-Acetamido-6-oxopimelate  (cytosol)